A KEGG organism pathway
Organism: Halobacillus halophilus (Prokaryotes > Bacteria > Bacilli > Halobacillus)
Genes are placed on KEGG's reference pathway by orthology. The organism may not use every step.

[Reaction sequence 1]
Step 1: D-Glyceraldehyde 3-phosphate + Pyruvate <=> 1-Deoxy-D-xylulose 5-phosphate. Pyruvate + D-Glyceraldehyde 3-phosphate <=> 1-Deoxy-D-xylulose 5-phosphate + CO2 (R05636, EC 2.2.1.7). Catalysed by 1-deoxy-D-xylulose-5-phosphate synthase: dxs (HBHAL_3471).
Step 2: 1-Deoxy-D-xylulose 5-phosphate => 2-C-Methyl-D-erythritol 4-phosphate. 2-C-Methyl-D-erythritol 4-phosphate + NADP+ <=> 1-Deoxy-D-xylulose 5-phosphate + NADPH + H+ (R05688, EC 1.1.1.267). Catalysed by 1-deoxy-D-xylulose-5-phosphate reductoisomerase: dxr (HBHAL_3070).
Step 3: 2-C-Methyl-D-erythritol 4-phosphate => 4-(Cytidine 5'-diphospho)-2-C-methyl-D-erythritol. 2-C-Methyl-D-erythritol 4-phosphate + CTP <=> 4-(Cytidine 5'-diphospho)-2-C-methyl-D-erythritol + Diphosphate (R05633, EC 2.7.7.60). Catalysed by 2-C-methyl-D-erythritol 4-phosphate cytidylyltransferase / 2-C-methyl-D-erythritol 2,4-cyclodiphosphate synthase: ispD (HBHAL_1106).
Step 4: 4-(Cytidine 5'-diphospho)-2-C-methyl-D-erythritol => 2-Phospho-4-(cytidine 5'-diphospho)-2-C-methyl-D-erythritol. 4-(Cytidine 5'-diphospho)-2-C-methyl-D-erythritol + ATP <=> 2-Phospho-4-(cytidine 5'-diphospho)-2-C-methyl-D-erythritol + ADP (R05634, EC 2.7.1.148). Catalysed by 4-diphosphocytidyl-2-C-methyl-D-erythritol kinase: ispE (HBHAL_1062).
Step 5: 2-Phospho-4-(cytidine 5'-diphospho)-2-C-methyl-D-erythritol => 2-C-Methyl-D-erythritol 2,4-cyclodiphosphate. 2-Phospho-4-(cytidine 5'-diphospho)-2-C-methyl-D-erythritol <=> 2-C-Methyl-D-erythritol 2,4-cyclodiphosphate + CMP (R05637, EC 4.6.1.12). Catalysed by 2-C-methyl-D-erythritol 4-phosphate cytidylyltransferase / 2-C-methyl-D-erythritol 2,4-cyclodiphosphate synthase: ispD.
Step 6: 2-C-Methyl-D-erythritol 2,4-cyclodiphosphate => 1-Hydroxy-2-methyl-2-butenyl 4-diphosphate. 2-C-Methyl-D-erythritol 2,4-cyclodiphosphate + 2 Reduced ferredoxin <=> 1-Hydroxy-2-methyl-2-butenyl 4-diphosphate + H2O + 2 Oxidized ferredoxin (R08689, EC 1.17.7.1). Catalysed by (E)-4-hydroxy-3-methylbut-2-enyl-diphosphate synthase: ispG (HBHAL_3538). Alternatively: 1-Hydroxy-2-methyl-2-butenyl 4-diphosphate + H2O + Oxidized flavodoxin <=> 2-C-Methyl-D-erythritol 2,4-cyclodiphosphate + Reduced flavodoxin (R10859, EC 1.17.7.3). Catalysed by (E)-4-hydroxy-3-methylbut-2-enyl-diphosphate synthase: ispG.
Step 7: 1-Hydroxy-2-methyl-2-butenyl 4-diphosphate => Isopentenyl diphosphate. 1-Hydroxy-2-methyl-2-butenyl 4-diphosphate + 2 Reduced ferredoxin + 2 H+ <=> Isopentenyl diphosphate + 2 Oxidized ferredoxin + H2O (R05884, EC 1.17.7.4). Catalysed by 4-hydroxy-3-methylbut-2-en-1-yl diphosphate reductase: HBHAL_3543.
Step 8: Isopentenyl diphosphate <=> Dimethylallyl diphosphate (R01123, EC 5.3.3.2). Catalysed by isopentenyl-diphosphate Delta-isomerase: fni (HBHAL_3297).

[Reaction sequence 2]
Step 1: Dimethylallyl diphosphate + Isopentenyl diphosphate => Geranyl diphosphate. Dimethylallyl diphosphate + Isopentenyl diphosphate <=> Diphosphate + Geranyl diphosphate (R01658, EC 2.5.1.1). Catalysed by geranylgeranyl diphosphate synthase, type II: yqiD (HBHAL_3474).
Step 2: Geranyl diphosphate + Isopentenyl diphosphate => trans,trans-Farnesyl diphosphate. Geranyl diphosphate + Isopentenyl diphosphate <=> Diphosphate + trans,trans-Farnesyl diphosphate (R02003, EC 2.5.1.10). Catalysed by geranylgeranyl diphosphate synthase, type II: yqiD.
Step 3: trans,trans-Farnesyl diphosphate + Isopentenyl diphosphate => Geranylgeranyl diphosphate. trans,trans-Farnesyl diphosphate + Isopentenyl diphosphate <=> Diphosphate + Geranylgeranyl diphosphate (R02061, EC 2.5.1.29). Catalysed by geranylgeranyl diphosphate synthase, type II: yqiD.

[Further reactions]
  Acetyl-CoA <=> Acetoacetyl-CoA. 2 Acetyl-CoA <=> CoA + Acetoacetyl-CoA (R00238, EC 2.3.1.9). Catalysed by acetyl-CoA C-acetyltransferase: HBHAL_1530, HBHAL_1543, HBHAL_4642.
  1-Hydroxy-2-methyl-2-butenyl 4-diphosphate => Dimethylallyl diphosphate. Dimethylallyl diphosphate + 2 Oxidized ferredoxin + H2O <=> 1-Hydroxy-2-methyl-2-butenyl 4-diphosphate + 2 Reduced ferredoxin + 2 H+ (R08210, EC 1.17.7.4). Catalysed by 4-hydroxy-3-methylbut-2-en-1-yl diphosphate reductase: HBHAL_3543.
  trans,trans-Farnesyl diphosphate => di-trans,poly-cis-Undecaprenyl diphosphate. trans,trans-Farnesyl diphosphate + 8 Isopentenyl diphosphate <=> di-trans,poly-cis-Undecaprenyl diphosphate + 8 Diphosphate (R06447, EC 2.5.1.31). Catalysed by undecaprenyl diphosphate synthase: uppS (HBHAL_3068).
  trans,trans-Farnesyl diphosphate => all-trans-Heptaprenyl diphosphate. trans,trans-Farnesyl diphosphate + 4 Isopentenyl diphosphate <=> all-trans-Heptaprenyl diphosphate + 4 Diphosphate (R09247, EC 2.5.1.30). Catalysed by heptaprenyl diphosphate synthase component 1: hepS (HBHAL_3284); heptaprenyl diphosphate synthase component 2: hepT (HBHAL_3282).

[Compounds on the reference map, across all species]
Pyruvate; Acetyl-CoA; D-Glyceraldehyde 3-phosphate; Isopentenyl diphosphate; Dimethylallyl diphosphate; Acetoacetyl-CoA; Geranyl diphosphate; Geranylgeranyl diphosphate; (S)-3-Hydroxy-3-methylglutaryl-CoA; (R)-Mevalonate; trans,trans-Farnesyl diphosphate; (R)-5-Phosphomevalonate; (2E,6E)-Farnesol; (R)-5-Diphosphomevalonate; all-trans-Hexaprenyl diphosphate; cis-1,4-Polyisoprene; 2-trans,6-trans-Farnesal; all-trans-Nonaprenyl diphosphate; all-trans-Octaprenyl diphosphate; all-trans-Heptaprenyl diphosphate; Protein C-terminal S-farnesyl-L-cysteine; di-trans,poly-cis-Undecaprenyl diphosphate; Protein C-terminal S-farnesyl-L-cysteine methyl ester; Phytyl diphosphate; ditrans,polycis-Polyprenyl diphosphate; Polyprenol; 2-C-Methyl-D-erythritol 4-phosphate; 4-(Cytidine 5'-diphospho)-2-C-methyl-D-erythritol; 2-Phospho-4-(cytidine 5'-diphospho)-2-C-methyl-D-erythritol; 1-Deoxy-D-xylulose 5-phosphate; 2-C-Methyl-D-erythritol 2,4-cyclodiphosphate; 1-Hydroxy-2-methyl-2-butenyl 4-diphosphate; Isoprene; 2-cis,6-trans-Farnesyl diphosphate; all-trans-Decaprenyl diphosphate; trans,octacis-Decaprenyl diphosphate; Farnesylcysteine; 2-cis,6-cis-Farnesyl diphosphate; tritrans,heptacis-Undecaprenyl diphosphate; trans,polycis-Polyprenyl diphosphate; S-Farnesyl protein; trans,trans-Farnesyl phosphate; Isopentenyl phosphate; (R)-Mevalonate 3-phosphate; (R)-Mevalonate 3,5-bisphosphate; trans-Anhydromevalonate 5-phosphate

The pathway described above: Terpenoid backbone biosynthesis - Halobacillus halophilus
KEGG pathway hhd00900
Class: Metabolism > Metabolism of terpenoids and polyketides

Terpenoids, also known as isoprenoids, are a large class of natural products consisting of isoprene (C5) units. There are two biosynthetic pathways, the mevalonate pathway and the non-mevalonate pathway or the MEP/DOXP pathway, for the terpenoid building blocks: isopentenyl diphosphate (IPP) and dimethylallyl diphosphate (DMAPP). The action of prenyltransferases then generates higher-order building blocks: geranyl diphosphate (GPP), farsenyl diphosphate (FPP), and geranylgeranyl diphosphate (GGPP), which are the precursors of monoterpenoids (C10), sesquiterpenoids (C15), and diterpenoids (C20), respectively. Condensation of these building blocks gives rise to the precursors of sterols (C30) and carotenoids (C40). The MEP/DOXP pathway is absent in higher animals and fungi, but in green plants the MEP/DOXP and mevalonate pathways co-exist in separate cellular compartments. The MEP/DOXP pathway, operating in the plastids, is responsible for the formation of essential oil monoterpenes and linalyl acetate, some sesquiterpenes, diterpenes, and carotenoids and phytol. The mevalonate pathway, operating in the cytosol, gives rise to triterpenes, sterols, and most sesquiterpenes.

[Modules complete in this genome]
  C10-C20 isoprenoid biosynthesis, bacteria (M00364)
  C5 isoprenoid biosynthesis, non-mevalonate pathway (M00096)

[Related pathways]
  Glycolysis / Gluconeogenesis; Ubiquinone and other terpenoid-quinone biosynthesis; Cysteine and methionine metabolism; Carotenoid biosynthesis
